Clusters of the STRING functional association network
Organism: Trifolium pratense
Each line gives the genes, then the name.

L195_g058951, L195_g059180, L195_g061063, L195_g061099, L195_g053962, L195_g028591, L195_g030426, L195_g031102, L195_g034103, L195_g040654, L195_g046776, L195_g017444, L195_g025245, L195_g008084, L195_g008826, L195_g011561, L195_g014821 -> Mostly uncharacterized, incl. Phospholipid homeostasis, and Regulation of floral organ abscission
L195_g058951, L195_g061063, L195_g053962, L195_g031102, L195_g008826, L195_g014821 -> Mixed, incl. Phospholipid homeostasis, and Casparian strip membrane protein domain
L195_g059180, L195_g061099, L195_g028591, L195_g030426, L195_g017444 -> Mixed, incl. Regulation of floral organ abscission, and Ribosomal protein L18
L195_g032542, L195_g019966, L195_g010316, L195_g012845, L195_g014523 -> Mixed, incl. Constitutive expression of pathogenesis-related genes 5, and WRC domain
L195_g039012, L195_g047015, L195_g019229, L195_g002793, L195_g003966, L195_g010461, L195_g011963 -> Mixed, incl. F-box only protein FBXO9/FBXO48, and Glycine-rich domain-containing protein-like
L195_g062426, L195_g057172, L195_g028095, L195_g030283, L195_g032566, L195_g032878, L195_g016331, L195_g018058, L195_g018667, L195_g007577, L195_g014822 -> Mostly uncharacterized, incl. Cleavage inducing molecular chaperone, and Constitutive expression of pathogenesis-related genes 5
L195_g062426, L195_g028095, L195_g030283, L195_g032566, L195_g032878, L195_g018667 -> Mixed, incl. Cleavage inducing molecular chaperone, and Constitutive expression of pathogenesis-related genes 5
L195_g048176, L195_g048212, L195_g050967, L195_g028752, L195_g030768, L195_g034096, L195_g038803, L195_g040775, L195_g040821, L195_g047686, L195_g017082, L195_g018905, L195_g023469, L195_g023519, L195_g002226, L195_g002924, L195_g011568, L195_g013218, L195_g013886 -> Peptidyl-diphthamide metabolic process, and Peptide chain elongation
L195_g057172, L195_g016331, L195_g018058, L195_g007577, L195_g014822 -> Mixed, incl. Methane metabolism, and Cilium assembly
L195_g002274, L195_g028169, L195_g028692, L195_g031048, L195_g038740, L195_g038992, L195_g047869, L195_g017856, L195_g018747, L195_g018840, L195_g023522, L195_g023619, L195_g025714, L195_g000620, L195_g001110, L195_g001300, cornifelin, L195_g003061, L195_g003360, cornifelin-2, L195_g004731, L195_g005419, L195_g005619, L195_g006152, L195_g006905, L195_g006907, L195_g008205, L195_g008231, L195_g008510, L195_g010569, L195_g012009, L195_g013107, L195_g014013 -> Mostly uncharacterized, incl. MCAfunc domain, and Jasmonic acid biosynthetic process
L195_g002274, L195_g028169, L195_g028692, L195_g038740, L195_g038992, L195_g017856, L195_g018840, L195_g023522, L195_g023619, L195_g025714, L195_g000620, L195_g001300, cornifelin, L195_g003061, L195_g003360, cornifelin-2, L195_g005419, L195_g005619, L195_g006152, L195_g006905, L195_g006907, L195_g008205, L195_g008231, L195_g008510, L195_g014013 -> Mostly uncharacterized, incl. MCAfunc domain, and Jasmonic acid biosynthetic process
L195_g002274, L195_g038740, L195_g038992, L195_g017856, L195_g023522, L195_g025714, cornifelin, cornifelin-2, L195_g005419, L195_g005619, L195_g006152, L195_g006905, L195_g006907, L195_g008205, L195_g008231, L195_g014013 -> Mostly uncharacterized, incl. MCAfunc domain, and Lunapark family
L195_g002274, L195_g038992, L195_g017856, cornifelin, L195_g006152, L195_g008231, L195_g014013 -> Mixed, incl. MCAfunc domain, and Plastid-encoded plastid RNA polymerase complex
L195_g038740, L195_g023522, L195_g005419, L195_g006907, L195_g008205 -> Mixed, incl. Zinc finger protein 3-like, and PMR5 N terminal Domain
L195_g048176, L195_g048212, L195_g050967, L195_g034096, L195_g038803, L195_g040821, L195_g047686, L195_g017082, L195_g023469, L195_g002924, L195_g011568, L195_g013218, L195_g013886 -> Peptidyl-diphthamide metabolic process
L195_g028169, L195_g000620, L195_g003061, L195_g003360, L195_g008510 -> Jasmonic acid biosynthetic process, and Munc13 homology 1
L195_g047869, L195_g001110, L195_g004731, L195_g012009, L195_g013107 -> Mixed, incl. Photosystem II Pbs27, and Nucleotidyltransferase Trf4-like
L195_g048176, L195_g050967, L195_g038803, L195_g047686, L195_g002924, L195_g013218, L195_g013886 -> Mixed, incl. Diphthine synthase, and Diphthamide synthase
L195_g047140, L195_g049894, L195_g035111, L195_g016761, L195_g018240, L195_g019180, L195_g024053, L195_g003123, L195_g004338, L195_g005090, L195_g006142 -> Mixed, incl. Cell division control protein 24, OB domain 2, and Dymeclin
L195_g047140, L195_g049894, L195_g018240, L195_g019180, L195_g006142 -> Mixed, incl. Dymeclin, and Cell division control protein 24, OB domain 1
L195_g050341, L195_g052373, L195_g029383, L195_g030328, L195_g031014, L195_g034466, L195_g044279, L195_g016239, L195_g018530, L195_g001618, L195_g012666 -> Mixed, incl. Regulation of triglyceride catabolic process, and Pentatricopeptide repeat-containing protein THA8L-like
L195_g052373, L195_g030328, L195_g044279, L195_g018530, L195_g001618 -> Mixed, incl. Pentatricopeptide repeat-containing protein THA8L-like, and Pentatricopeptide repeat-containing protein BIR6-like
L195_g051362, L195_g027229, L195_g042923, L195_g044808, L195_g015338, L195_g017972, L195_g022915, L195_g002173, L195_g006237, L195_g006826, L195_g008376, L195_g009681 -> Mostly uncharacterized, incl. Homing endonuclease, and Protein THYLAKOID ASSEMBLY 8-like
L195_g051362, L195_g027229, L195_g015338, L195_g017972, L195_g006826, L195_g008376 -> Mixed, incl. Mitochondrial transcription, and Protein of unknown function (DUF1677)
L195_g052522, L195_g057735, L195_g027965, L195_g028427, L195_g009962, L195_g034509, L195_g039116, L195_g039657, L195_g032440, L195_g040878, L195_g043196, L195_g044459, L195_g007046, L195_g019739, L195_g020321, L195_g022677, L195_g024807, L195_g000669, L195_g000665, L195_g002622, L195_g003520, L195_g005477, L195_g007512, L195_g007622, L195_g009503, L195_g009575, L195_g009585, L195_g011352, L195_g011420, L195_g012660, L195_g013075, L195_g013260, L195_g013339 -> Mixed, incl. AT-rich interactive domain-containing protein 4, and CRM domain-containing protein At3g25440-like
L195_g052522, L195_g057735, L195_g028427, L195_g034509, L195_g039116, L195_g039657, L195_g032440, L195_g040878, L195_g043196, L195_g044459, L195_g019739, L195_g022677, L195_g024807, L195_g000665, L195_g002622, L195_g003520, L195_g005477, L195_g007622, L195_g009575, L195_g011352, L195_g011420, L195_g012660, L195_g013339 -> Mixed, incl. AT-rich interactive domain-containing protein 4, and CRM domain-containing protein At3g25440-like
L195_g028427, L195_g034509, L195_g039657, L195_g032440, L195_g040878, L195_g043196, L195_g044459, L195_g019739, L195_g022677, L195_g024807, L195_g000665, L195_g002622, L195_g003520, L195_g007622, L195_g009575, L195_g011352, L195_g011420, L195_g013339 -> Mixed, incl. AT-rich interactive domain-containing protein 4, and CRM domain-containing protein At3g25440-like
L195_g028427, L195_g034509, L195_g022677, L195_g024807, L195_g000665, L195_g002622, L195_g007622, L195_g011352, L195_g011420, L195_g013339 -> Mixed, incl. AT-rich interactive domain-containing protein 4, and Brain and reproductive organ-expressed protein (BRE)
L195_g028427, L195_g034509, L195_g022677, L195_g007622, L195_g011420 -> Mixed, incl. Brain and reproductive organ-expressed protein (BRE), and AT-rich interactive domain-containing protein 4
L195_g039657, L195_g032440, L195_g040878, L195_g043196, L195_g044459, L195_g019739, L195_g003520 -> Mixed, incl. Metallothionein, and CRM domain-containing protein At3g25440-like
L195_g052522, L195_g057735, L195_g039116, L195_g005477, L195_g012660 -> AT-rich interactive domain-containing protein 4, and XAP5 protein
L195_g027965, L195_g009962, L195_g020321, L195_g000669, L195_g013075 -> Peptidase M41-like, and CAAX-box protein maturation
L195_g050506, L195_g055067, L195_g030117, L195_g035961, L195_g037724, L195_g037917, L195_g039097, L195_g040776, L195_g047485, L195_g047661, L195_g015918, L195_g016392, L195_g022814, L195_g024717, L195_g025331, L195_g000226, L195_g000659, L195_g002161, L195_g002543, L195_g002577, L195_g002620, L195_g002849, L195_g003708, L195_g007288, L195_g008575, L195_g009702, L195_g010389, L195_g010864, L195_g011493, L195_g011557, midasin-36, L195_g013863 -> Mostly uncharacterized, incl. Transcription factor Spt20, and Mon1-Ccz1 complex
L195_g050506, L195_g055067, L195_g030117, L195_g035961, L195_g037724, L195_g037917, L195_g039097, L195_g040776, L195_g047485, L195_g015918, L195_g016392, L195_g022814, L195_g024717, L195_g025331, L195_g000226, L195_g000659, L195_g002543, L195_g002577, L195_g003708, L195_g007288, L195_g008575, L195_g009702, L195_g010389, L195_g010864, L195_g011493, midasin-36, L195_g013863 -> Mostly uncharacterized, incl. Transcription factor Spt20, and Mon1-Ccz1 complex
L195_g050506, L195_g055067, L195_g037724, L195_g037917, L195_g039097, L195_g047485, L195_g015918, L195_g016392, L195_g022814, L195_g024717, L195_g025331, L195_g000226, L195_g000659, L195_g002543, L195_g007288, L195_g008575, L195_g009702, midasin-36, L195_g013863 -> Mixed, incl. Mon1-Ccz1 complex, and Potassium ion antiporter activity
L195_g050506, L195_g055067, L195_g037724, L195_g037917, L195_g039097, L195_g015918, L195_g024717, L195_g025331, L195_g007288, L195_g008575, L195_g009702, midasin-36, L195_g013863 -> Mixed, incl. Potassium ion antiporter activity, and TMEM192 family
L195_g037917, L195_g024717, L195_g008575, midasin-36, L195_g013863 -> Mixed, incl. Potassium ion antiporter activity, and Regulation of ribosomal subunit export from nucleus
L195_g050506, L195_g037724, L195_g039097, L195_g015918, L195_g025331 -> Mixed, incl. TMEM192 family, and Ribosomal protein L23/L25, N-terminal
L195_g030117, L195_g035961, L195_g002577, L195_g010389, L195_g011493 -> Transcription factor Spt20, and Regulation of spindle assembly
L195_g053270, L195_g053519, L195_g056165, L195_g035629, L195_g040895, L195_g041612, L195_g044130, L195_g016983, L195_g019175, L195_g021017, L195_g021782, L195_g009521 -> Mostly uncharacterized, incl. Fibronectin type III superfamily, and Anthocyanidin reductase activity
